Hexose metabolism in Pseudoduganella dura

Class: Carbohydrate metabolism. Proteins placed by automatic annotation (unreviewed entries).

Member: aldose 1-epimerase (EC 5.1.3.3). Genes: GJV26_23790 (A0A6I3XEV5), GJV26_16660 (A0A6I3XQM2), GJV26_24160 (A0A6I3XUX8)
  alpha-D-glucose = beta-D-glucose [RHEA:10264]
